L-proline biosynthesis in Aeromonas sobria

Class: Amino-acid biosynthesis. Proteins placed by automatic annotation (unreviewed entries).

Sub-pathway: L-glutamate 5-semialdehyde from L-glutamate
Step 1 of 2: glutamate 5-kinase (EC 2.7.2.11). Genes: proB (CJP16_04685, A0A2N3J5E8)
  L-glutamate + ATP = L-glutamyl 5-phosphate + ADP [RHEA:14877]
Step 2 of 2: glutamate-5-semialdehyde dehydrogenase (EC 1.2.1.41). Genes: proA (CJP16_04690, A0A2N3J5M1)
  L-glutamate 5-semialdehyde + phosphate + NADP(+) = L-glutamyl 5-phosphate + NADPH + H(+) [RHEA:19541]

Sub-pathway: L-proline from L-glutamate 5-semialdehyde
Step 1 of 1: pyrroline-5-carboxylate reductase (EC 1.5.1.2). Genes: proC (CJP16_03140, A0A2N3J6K3)
  L-proline + NAD(+) = (S)-1-pyrroline-5-carboxylate + NADH + 2 H(+) [RHEA:14105]
  L-proline + NADP(+) = (S)-1-pyrroline-5-carboxylate + NADPH + 2 H(+) [RHEA:14109]
